Organism: Lomentospora prolificans. Proteins placed by automatic annotation (unreviewed entries).

Member: gluconokinase (EC 2.7.1.12). Genes: jhhlp_007293 (A0A2N3N283)
  D-gluconate + ATP = 6-phospho-D-gluconate + ADP + H(+) [RHEA:19433]

Pathway: D-gluconate degradation (carbohydrate acid metabolism) in Lomentospora prolificans.
